L-arabinan degradation in Botryotinia narcissicola

Class: Glycan metabolism. Proteins placed by automatic annotation (unreviewed entries).

Other members. Genes: BOTNAR_0473g00050 (A0A4Z1HHK4), BOTNAR_0294g00120 (A0A4Z1HWR0), BOTNAR_0233g00130 (A0A4Z1I928), BOTNAR_0139g00180 (A0A4Z1INJ1), BOTNAR_0039g00300 (A0A4Z1JEG5)
